One subsystem of AGORA2 Ardenticatena maritima 110S, a genome-scale metabolic model of Ardenticatena maritima 110S, version 2.01: 100 reactions and 79 genes.

- 2-Hydroxyphenylacetate [extracellular space] + proton [extracellular space] ⇌ 2-Hydroxyphenylacetate [cytosol] + proton [cytosol]. 2-Hydroxyphenylacetate transport in via proton symport reversible, no gene assigned.
- N-acetyl-D-glucosamine [extracellular space] + Phosphoenolpyruvate [cytosol] → N-acetyl-D-glucosamine 6-phosphate(2-) [cytosol] + Pyruvate [cytosol]. N-Acetyl-D-glucosamine transport via PEP:Pyr PTS (EC 2.7.1.69), encoded by unknown genes and ARMA_RS15925 and unknown gene.
- proton [extracellular space] + Pyruvate [extracellular space] ⇌ proton [cytosol] + Pyruvate [cytosol]. Transport of Pyruvate Reversible via Proton Symport, no gene assigned.
- Acetate [extracellular space] ⇌ Acetate [cytosol]. acetate transporter, no gene assigned.
- Adenosylcobalamin [extracellular space] + ATP [cytosol] + Water [cytosol] → Adenosylcobalamin [cytosol] + ADP [cytosol] + proton [cytosol] + hydrogenphosphate [cytosol]. Adenosylcobalamin transport via ABC system, encoded by ARMA_RS10340 and unknown genes.
- L-alanyl-L-aspartate [extracellular space] + ATP [cytosol] + Water [cytosol] → ADP [cytosol] + L-alanyl-L-aspartate [cytosol] + proton [cytosol] + hydrogenphosphate [cytosol]. L-alanyl-L-aspartate transport via ABC system, encoded by (ARMA_RS04085 or ARMA_RS04040) or (ARMA_RS04075 or ARMA_RS04055) or (ARMA_RS04035 or ARMA_RS04080) or (ARMA_RS05835 or ARMA_RS04045 or ARMA_RS04020 or ARMA_RS04095 or ARMA_RS04065).
- L-alanyl-L-glutamine [extracellular space] + ATP [cytosol] + Water [cytosol] → ADP [cytosol] + L-alanyl-L-glutamine [cytosol] + proton [cytosol] + hydrogenphosphate [cytosol]. L-alanyl-L-glutamine transport via ABC system, encoded by (ARMA_RS04040 or ARMA_RS04085) or (ARMA_RS04075 or ARMA_RS04055) or (ARMA_RS04035 or ARMA_RS04080) or (ARMA_RS04095 or ARMA_RS04065 or ARMA_RS04020 or ARMA_RS04045 or ARMA_RS05835).
- L-alanyl-L-glutamate [extracellular space] + ATP [cytosol] + Water [cytosol] → ADP [cytosol] + L-alanyl-L-glutamate [cytosol] + proton [cytosol] + hydrogenphosphate [cytosol]. L-alanyl-L-glutamate transport via ABC system, encoded by (ARMA_RS04085 or ARMA_RS04040) or (ARMA_RS04055 or ARMA_RS04075) or (ARMA_RS04035 or ARMA_RS04080) or (ARMA_RS04045 or ARMA_RS04020 or ARMA_RS05835 or ARMA_RS04065 or ARMA_RS04095).
- L-alanylglycine [extracellular space] + ATP [cytosol] + Water [cytosol] → ADP [cytosol] + L-alanylglycine [cytosol] + proton [cytosol] + hydrogenphosphate [cytosol]. L-alanylglycine transport via ABC system, encoded by (ARMA_RS04085 or ARMA_RS04040) or (ARMA_RS04075 or ARMA_RS04055) or (ARMA_RS04035 or ARMA_RS04080) or (ARMA_RS04020 or ARMA_RS04045 or ARMA_RS05835 or ARMA_RS04065 or ARMA_RS04095).
- L-alanyl-L-histidine [extracellular space] + ATP [cytosol] + Water [cytosol] → ADP [cytosol] + L-alanyl-L-histidine [cytosol] + proton [cytosol] + hydrogenphosphate [cytosol]. L-alanyl-L-histidine transport via ABC system, encoded by (ARMA_RS04040 or ARMA_RS04085) or (ARMA_RS04055 or ARMA_RS04075) or (ARMA_RS04080 or ARMA_RS04035) or (ARMA_RS04045 or ARMA_RS04020 or ARMA_RS05835 or ARMA_RS04065 or ARMA_RS04095).
- L-alanyl-L-leucine [extracellular space] + ATP [cytosol] + Water [cytosol] → ADP [cytosol] + L-alanyl-L-leucine [cytosol] + proton [cytosol] + hydrogenphosphate [cytosol]. L-alanyl-L-leucine transport via ABC system, encoded by (ARMA_RS04040 or ARMA_RS04085) or (ARMA_RS04075 or ARMA_RS04055) or (ARMA_RS04035 or ARMA_RS04080) or (ARMA_RS05835 or ARMA_RS04045 or ARMA_RS04020 or ARMA_RS04065 or ARMA_RS04095).
- L-alanyl-L-threonine [extracellular space] + ATP [cytosol] + Water [cytosol] → ADP [cytosol] + L-alanyl-L-threonine [cytosol] + proton [cytosol] + hydrogenphosphate [cytosol]. L-alanyl-L-threonine transport via ABC system, encoded by (ARMA_RS04040 or ARMA_RS04085) or (ARMA_RS04075 or ARMA_RS04055) or (ARMA_RS04035 or ARMA_RS04080) or (ARMA_RS04095 or ARMA_RS04065 or ARMA_RS05835 or ARMA_RS04020 or ARMA_RS04045).
- D-Arabinose [extracellular space] + proton [extracellular space] ⇌ D-Arabinose [cytosol] + proton [cytosol]. D-Arabinose transport via proton symport, no gene assigned.
- Arbutin [extracellular space] + Phosphoenolpyruvate [cytosol] → Arbutin 6-phosphate [cytosol] + Pyruvate [cytosol]. arbutin transport via PEP:Pyr PTS, encoded by unknown genes and ARMA_RS15925 and unknown genes.
- L-arabinose [extracellular space] + ATP [cytosol] + Water [cytosol] → ADP [cytosol] + L-arabinose [cytosol] + proton [cytosol] + hydrogenphosphate [cytosol]. L-arabinose transport via ABC system (EC 3.6.3.17), encoded by ARMA_RS06050.
- L-asparagine [extracellular space] + proton [extracellular space] ⇌ L-asparagine [cytosol] + proton [cytosol]. L-asparagine reversible transport via proton symport, no gene assigned.
- L-aspartate [extracellular space] + ATP [cytosol] + Water [cytosol] → ADP [cytosol] + L-aspartate [cytosol] + proton [cytosol] + hydrogenphosphate [cytosol]. L-aspartate transport via ABC system (EC 3.6.3.21), encoded by unknown gene and ARMA_RS06090 and ARMA_RS06085 and unknown gene.
- ATP [cytosol] + Biotin [extracellular space] + Water [cytosol] → ADP [cytosol] + Biotin [cytosol] + proton [cytosol] + hydrogenphosphate [cytosol]. Biotin transport via ABC system, encoded by ARMA_RS05165.
- Butyrate [extracellular space] + proton [extracellular space] → Butyrate [cytosol] + proton [cytosol]. Butyrate transport via proton symport, no gene assigned.
- Benzamide [extracellular space] + proton [extracellular space] ⇌ Benzamide [cytosol] + proton [cytosol]. Benzamide transport via proton symport, no gene assigned.
- benzoate [cytosol] → benzoate [extracellular space]. beta-glucuronidase reaction product export Benzoate, no gene assigned.
- calcium(2+) [extracellular space] + proton [cytosol] → calcium(2+) [cytosol] + proton [extracellular space]. Calcium transport via proton antiport, irreversible, encoded by ARMA_RS02665.
- ATP [cytosol] + Cob(I)alamin [extracellular space] + Water [cytosol] → ADP [cytosol] + Cob(I)alamin [cytosol] + proton [cytosol] + hydrogenphosphate [cytosol]. Cob(1)alamin transport via ABC system (EC 3.6.3.33), encoded by unknown genes and ARMA_RS10340 and unknown gene.
- ATP [cytosol] + Cob(II)alamin [extracellular space] + Water [cytosol] → ADP [cytosol] + Cob(II)alamin [cytosol] + proton [cytosol] + hydrogenphosphate [cytosol]. Cob(II)alamin transport via ABC system, encoded by unknown gene and ARMA_RS10340 and unknown gene.
- ATP [cytosol] + Cadmium [cytosol] + Water [cytosol] → ADP [cytosol] + Cadmium [extracellular space] + proton [cytosol] + hydrogenphosphate [cytosol]. cadmium transport out via ABC system (EC 3.6.3.3, 3.6.3.46), encoded by ARMA_RS02500 or ARMA_RS12735 or ARMA_RS02935 or ARMA_RS01955 or ARMA_RS14150.
- ATP [cytosol] + L-cysteinylglycine [extracellular space] + Water [cytosol] → ADP [cytosol] + L-cysteinylglycine [cytosol] + proton [cytosol] + hydrogenphosphate [cytosol]. L-cysteinylglycine transport via ABC system, encoded by (ARMA_RS04085 or ARMA_RS04040) or (ARMA_RS04075 or ARMA_RS04055) or (ARMA_RS04035 or ARMA_RS04080) or (ARMA_RS04020 or ARMA_RS04045 or ARMA_RS05835 or ARMA_RS04095 or ARMA_RS04065).
- Carbon dioxide [extracellular space] ⇌ Carbon dioxide [cytosol]. CO2 Transporter via Diffusion, no gene assigned.
- Co2+ [cytosol] ⇌ Co2+ [extracellular space]. cobalt transport in/out via permease (no H+), no gene assigned.
- cytosine [extracellular space] + proton [extracellular space] ⇌ cytosine [cytosol] + proton [cytosol]. cytosine transport inout via proton symporter, no gene assigned.
- meso-2,6-Diaminoheptanedioate [extracellular space] + ATP [cytosol] + Water [cytosol] → meso-2,6-Diaminoheptanedioate [cytosol] + ADP [cytosol] + proton [cytosol] + hydrogenphosphate [cytosol]. M-diaminopimelic acid ABC transport, no gene assigned.
- ATP [cytosol] + 2-deoxy-D-ribose [extracellular space] + Water [cytosol] → ADP [cytosol] + 2-deoxy-D-ribose [cytosol] + proton [cytosol] + hydrogenphosphate [cytosol]. Deoxyribose transport via ABC system, encoded by unknown genes and ARMA_RS05690.
- ATP [cytosol] + Fe2+ [extracellular space] + Water [cytosol] → ADP [cytosol] + Fe2+ [cytosol] + proton [cytosol] + hydrogenphosphate [cytosol]. iron (II) transport via ABC system, no gene assigned.
- ATP [cytosol] + Fe3+ [extracellular space] + Water [cytosol] → ADP [cytosol] + Fe3+ [cytosol] + proton [cytosol] + hydrogenphosphate [cytosol]. iron (III) transport via ABC system (EC 3.6.3.30), no gene assigned.
- Folate [extracellular space] + proton [extracellular space] ⇌ Folate [cytosol] + proton [cytosol]. Folate Transport via Proton Symport, no gene assigned.
- D-Fructose [extracellular space] + Phosphoenolpyruvate [cytosol] → D-Fructose 1-phosphate [cytosol] + Pyruvate [cytosol]. D-fructose transport via PEP:Pyr PTS, encoded by unknown genes and ARMA_RS15925 and unknown genes.
- galactitol [extracellular space] + Phosphoenolpyruvate [cytosol] → Galactitol 1-phosphate [cytosol] + Pyruvate [cytosol]. Galactitol transport via PEP:Pyr PTS, encoded by ARMA_RS15925 and unknown genes.
- D-Glucosamine [extracellular space] + Phosphoenolpyruvate [cytosol] → D-Glucosamine 6-phosphate [cytosol] + Pyruvate [cytosol]. D-glucosamine transport via PEP:Pyr PTS, encoded by unknown gene and ARMA_RS15925.
- ATP [cytosol] + D-glucose [extracellular space] + Water [cytosol] → ADP [cytosol] + D-glucose [cytosol] + proton [cytosol] + hydrogenphosphate [cytosol]. D-glucose transport via ABC system (EC 3.6.3.17), encoded by ARMA_RS06050.
- D-glucose [extracellular space] + Phosphoenolpyruvate [cytosol] → D-Glucose 6-phosphate [cytosol] + Pyruvate [cytosol]. D-glucose transport via PEP:Pyr PTS, encoded by unknown genes and ARMA_RS15925.
- L-glutamine [extracellular space] + proton [extracellular space] ⇌ L-glutamine [cytosol] + proton [cytosol]. L-glutamine reversible transport via proton symport, no gene assigned.
- ATP [cytosol] + L-glutamate [extracellular space] + Water [cytosol] → ADP [cytosol] + L-glutamate [cytosol] + proton [cytosol] + hydrogenphosphate [cytosol]. L-glutamate transport via ABC system (EC 3.6.3.21), encoded by unknown gene and ARMA_RS06085 and ARMA_RS06090 and unknown gene.
- ATP [cytosol] + Glycyl-L-asparagine [extracellular space] + Water [cytosol] → ADP [cytosol] + Glycyl-L-asparagine [cytosol] + proton [cytosol] + hydrogenphosphate [cytosol]. Glycyl-L-asparagine transport via ABC system, encoded by (ARMA_RS04085 or ARMA_RS04040) or (ARMA_RS04055 or ARMA_RS04075) or (ARMA_RS04080 or ARMA_RS04035) or (ARMA_RS04095 or ARMA_RS04065 or ARMA_RS05835 or ARMA_RS04020 or ARMA_RS04045).
- ATP [cytosol] + Glycyl-L-aspartate [extracellular space] + Water [cytosol] → ADP [cytosol] + Glycyl-L-aspartate [cytosol] + proton [cytosol] + hydrogenphosphate [cytosol]. Glycyl-L-aspartate transport via ABC system, encoded by (ARMA_RS04085 or ARMA_RS04040) or (ARMA_RS04055 or ARMA_RS04075) or (ARMA_RS04035 or ARMA_RS04080) or (ARMA_RS04095 or ARMA_RS04065 or ARMA_RS04045 or ARMA_RS04020 or ARMA_RS05835).
- ATP [cytosol] + Gly-Cys [extracellular space] + Water [cytosol] → ADP [cytosol] + Gly-Cys [cytosol] + proton [cytosol] + hydrogenphosphate [cytosol]. Gly-Cys ABC transporter, encoded by (ARMA_RS04040 or ARMA_RS04085) or (ARMA_RS04075 or ARMA_RS04055) or (ARMA_RS04080 or ARMA_RS04035) or (ARMA_RS04020 or ARMA_RS04045 or ARMA_RS05835 or ARMA_RS04065 or ARMA_RS04095).
- Glycerol [cytosol] ⇌ Glycerol [extracellular space]. Glycerol Transport via Channel, encoded by ARMA_RS15960.
- ATP [cytosol] + Glycyl-L-glutamine [extracellular space] + Water [cytosol] → ADP [cytosol] + Glycyl-L-glutamine [cytosol] + proton [cytosol] + hydrogenphosphate [cytosol]. Glycyl-L-glutamine transport via ABC system, encoded by (ARMA_RS04085 or ARMA_RS04040) or (ARMA_RS04075 or ARMA_RS04055) or (ARMA_RS04080 or ARMA_RS04035) or (ARMA_RS04045 or ARMA_RS04020 or ARMA_RS05835 or ARMA_RS04065 or ARMA_RS04095).
- ATP [cytosol] + Glycyl-L-glutamate [extracellular space] + Water [cytosol] → ADP [cytosol] + Glycyl-L-glutamate [cytosol] + proton [cytosol] + hydrogenphosphate [cytosol]. Glycyl-L-glutamate transport via ABC system, encoded by (ARMA_RS04040 or ARMA_RS04085) or (ARMA_RS04075 or ARMA_RS04055) or (ARMA_RS04035 or ARMA_RS04080) or (ARMA_RS04095 or ARMA_RS04065 or ARMA_RS04045 or ARMA_RS04020 or ARMA_RS05835).
- Glycylleucine [extracellular space] + proton [extracellular space] → Glycylleucine [cytosol] + proton [cytosol]. Transport of Glycylleucine by the Apical Pept1 Amino Acid Transporters, encoded by (ARMA_RS04040 or ARMA_RS04085) or (ARMA_RS04055 or ARMA_RS04075) or (ARMA_RS04035 or ARMA_RS04080) or (ARMA_RS04045 or ARMA_RS04020 or ARMA_RS05835 or ARMA_RS04065 or ARMA_RS04095).
- ATP [cytosol] + Glycyl-L-methionine [extracellular space] + Water [cytosol] → ADP [cytosol] + Glycyl-L-methionine [cytosol] + proton [cytosol] + hydrogenphosphate [cytosol]. Glycyl-L-methionine transport via ABC system, encoded by (ARMA_RS04085 or ARMA_RS04040) or (ARMA_RS04055 or ARMA_RS04075) or (ARMA_RS04035 or ARMA_RS04080) or (ARMA_RS05835 or ARMA_RS04045 or ARMA_RS04020 or ARMA_RS04065 or ARMA_RS04095).
- ATP [cytosol] + Glycylphenylalanine [extracellular space] + Water [cytosol] → ADP [cytosol] + Glycylphenylalanine [cytosol] + proton [cytosol] + hydrogenphosphate [cytosol]. Glycyl-L-phenylalanine transport via ABC system, encoded by (ARMA_RS04085 or ARMA_RS04040) or (ARMA_RS04055 or ARMA_RS04075) or (ARMA_RS04035 or ARMA_RS04080) or (ARMA_RS04020 or ARMA_RS04045 or ARMA_RS05835 or ARMA_RS04095 or ARMA_RS04065).
- ATP [cytosol] + Glycylproline [extracellular space] + Water [cytosol] → ADP [cytosol] + Glycylproline [cytosol] + proton [cytosol] + hydrogenphosphate [cytosol]. Glycyl-L-proline transport via ABC system, encoded by (ARMA_RS04040 or ARMA_RS04085) or (ARMA_RS04055 or ARMA_RS04075) or (ARMA_RS04035 or ARMA_RS04080) or (ARMA_RS05835 or ARMA_RS04045 or ARMA_RS04020 or ARMA_RS04095 or ARMA_RS04065).
- ATP [cytosol] + Glycyl-L-tyrosine [extracellular space] + Water [cytosol] → ADP [cytosol] + Glycyl-L-tyrosine [cytosol] + proton [cytosol] + hydrogenphosphate [cytosol]. Glycyl-L-tyrosine transport via ABC system, encoded by (ARMA_RS04085 or ARMA_RS04040) or (ARMA_RS04075 or ARMA_RS04055) or (ARMA_RS04035 or ARMA_RS04080) or (ARMA_RS04095 or ARMA_RS04065 or ARMA_RS05835 or ARMA_RS04020 or ARMA_RS04045).
- Water [extracellular space] ⇌ Water [cytosol]. H2O Transport via Diffusion, no gene assigned.
- ATP [cytosol] + Water [cytosol] + Protoheme [extracellular space] → ADP [cytosol] + proton [cytosol] + Protoheme [cytosol] + hydrogenphosphate [cytosol]. Heme transport via ABC system (EC 3.6.3.41), no gene assigned.
- ATP [cytosol] + Water [cytosol] + Hg2+ [cytosol] → ADP [cytosol] + proton [cytosol] + Hg2+ [extracellular space] + hydrogenphosphate [cytosol]. Mercury (Hg+2) ABC transporter, encoded by ARMA_RS02500 or ARMA_RS12735 or ARMA_RS02935 or ARMA_RS01955 or ARMA_RS14150.
- proton [extracellular space] + L-histidine [extracellular space] ⇌ proton [cytosol] + L-histidine [cytosol]. L-histidine reversible transport via proton symport, no gene assigned.
- ATP [cytosol] + Water [cytosol] + L-isoleucine [extracellular space] → ADP [cytosol] + proton [cytosol] + L-isoleucine [cytosol] + hydrogenphosphate [cytosol]. L-isoleucine transport via ABC system, encoded by (ARMA_RS02445 or ARMA_RS11775 or ARMA_RS10275 or ARMA_RS10735 or ARMA_RS11540) or (ARMA_RS10250 or ARMA_RS11765 or ARMA_RS10355) or (ARMA_RS11550 or ARMA_RS10260 or ARMA_RS02455 or ARMA_RS10745) or (ARMA_RS02450 or ARMA_RS10740 or ARMA_RS11565 or ARMA_RS11770 or ARMA_RS10270) or (ARMA_RS15365 or ARMA_RS02460 or ARMA_RS10255 or ARMA_RS10750 or ARMA_RS11555).
- proton [extracellular space] + Indole [extracellular space] ⇌ proton [cytosol] + Indole [cytosol]. Indole transport via proton symport, reversible, no gene assigned.
- ATP [cytosol] + Water [cytosol] + L-leucine [extracellular space] → ADP [cytosol] + proton [cytosol] + L-leucine [cytosol] + hydrogenphosphate [cytosol]. L-leucine transport via ABC system, encoded by (ARMA_RS02445 or ARMA_RS11775 or ARMA_RS11540 or ARMA_RS10735 or ARMA_RS10275) or (ARMA_RS10250 or ARMA_RS11765 or ARMA_RS10355) or (ARMA_RS02455 or ARMA_RS10745 or ARMA_RS11550 or ARMA_RS10260) or (ARMA_RS10270 or ARMA_RS11565 or ARMA_RS11770 or ARMA_RS02450 or ARMA_RS10740) or (ARMA_RS11555 or ARMA_RS10750 or ARMA_RS15365 or ARMA_RS10255 or ARMA_RS02460).
- proton [extracellular space] + L-lysine [extracellular space] ⇌ proton [cytosol] + L-lysine [cytosol]. L-lysine reversible transport via proton symport, no gene assigned.
- proton [extracellular space] + L-lactate [extracellular space] ⇌ proton [cytosol] + L-lactate [cytosol]. L-Lactate Reversible Transport via Proton Symport, encoded by ARMA_RS09820.
- ATP [cytosol] + Water [cytosol] + Maltohexaose [extracellular space] → ADP [cytosol] + proton [cytosol] + Maltohexaose [cytosol] + hydrogenphosphate [cytosol]. maltohexaose transport via ABC system, encoded by ARMA_RS09040 or ARMA_RS09045 or ARMA_RS06050 or ARMA_RS09035.
- ATP [cytosol] + Water [cytosol] + maltotriose [extracellular space] → ADP [cytosol] + proton [cytosol] + maltotriose [cytosol] + hydrogenphosphate [cytosol]. Maltotriose transport via ABC system (EC 3.6.3), encoded by ARMA_RS09035 and ARMA_RS09040 and ARMA_RS06050 and ARMA_RS09045.
- ATP [cytosol] + Water [cytosol] + Maltose [extracellular space] → ADP [cytosol] + proton [cytosol] + Maltose [cytosol] + hydrogenphosphate [cytosol]. maltose transport via ABC system (EC 3.6.3.19), encoded by ARMA_RS06050 or ARMA_RS06050 or (ARMA_RS09035 and ARMA_RS09045 and ARMA_RS09040).
- Maltose [extracellular space] + Phosphoenolpyruvate [cytosol] → Maltose 6-phosphate [cytosol] + Pyruvate [cytosol]. maltose transport via PEP:Pyr PTS, encoded by unknown genes and ARMA_RS15925 and unknown gene.
- proton [extracellular space] + L-malate [extracellular space] ⇌ proton [cytosol] + L-malate [cytosol]. L-malate reversible transport via proton symport, no gene assigned.
- ATP [cytosol] + Water [cytosol] + mannotriose (beta-1,4) [extracellular space] → ADP [cytosol] + proton [cytosol] + mannotriose (beta-1,4) [cytosol] + hydrogenphosphate [cytosol]. mannotriose transport via ABC transporter, no gene assigned.
- D-Mannose [extracellular space] + Phosphoenolpyruvate [cytosol] → D-Mannose 6-phosphate [cytosol] + Pyruvate [cytosol]. D-mannose transport via PEP:Pyr PTS, encoded by unknown gene and ARMA_RS15925 and unknown genes.
- ATP [cytosol] + Water [cytosol] + L-methionyl-L-alanine [extracellular space] → ADP [cytosol] + proton [cytosol] + L-methionyl-L-alanine [cytosol] + hydrogenphosphate [cytosol]. L-methionyl-L-alanine transport via ABC system, encoded by (ARMA_RS04040 or ARMA_RS04085) or (ARMA_RS04055 or ARMA_RS04075) or (ARMA_RS04080 or ARMA_RS04035) or (ARMA_RS04065 or ARMA_RS04095 or ARMA_RS05835 or ARMA_RS04020 or ARMA_RS04045).
- ATP [cytosol] + Water [cytosol] + magnesium [extracellular space] → ADP [cytosol] + proton [cytosol] + magnesium [cytosol] + hydrogenphosphate [cytosol]. magnesium transport via ABC system (EC 3.6.3.2), no gene assigned.
- D-Mannitol [extracellular space] + Phosphoenolpyruvate [cytosol] → D-Mannitol 1-phosphate [cytosol] + Pyruvate [cytosol]. mannitol transport via PEP:Pyr PTS, encoded by unknown gene and ARMA_RS15925 and unknown genes.
- ATP [cytosol] + Water [cytosol] + Mn2+ [extracellular space] → ADP [cytosol] + proton [cytosol] + Mn2+ [cytosol] + hydrogenphosphate [cytosol]. manganese transport via ABC system (EC 3.6.3.35), encoded by (ARMA_RS13525 or ARMA_RS04455 or ARMA_RS12965) and ARMA_RS13530 and (ARMA_RS08840 or ARMA_RS04445 or ARMA_RS12975) and (ARMA_RS13535 or ARMA_RS08845).
- proton [extracellular space] + Sodium [cytosol] ⇌ proton [cytosol] + Sodium [extracellular space]. Sodium Proton Antiporter (H:Na Is 1:1), encoded by ARMA_RS08670 or ARMA_RS11470 or ARMA_RS12335 or (ARMA_RS12335 and unknown gene).
- Ammonium [extracellular space] ⇌ Ammonium [cytosol]. Transport of Ammonium ion (EC 3.2.1.18), no gene assigned.
- O2 [extracellular space] → O2 [cytosol]. O2 transport in via diffusion, no gene assigned.
- oxalate(2-) [cytosol] → oxalate(2-) [extracellular space]. Oxalate secretion by diffusion, no gene assigned.
- ATP [cytosol] + Water [cytosol] + Lead [cytosol] → ADP [cytosol] + proton [cytosol] + Lead [extracellular space] + hydrogenphosphate [cytosol]. Lead (Pb+2) ABC transporter, encoded by ARMA_RS02500 or ARMA_RS12735 or ARMA_RS01955 or ARMA_RS02935 or ARMA_RS14150.
- ATP [cytosol] + Water [cytosol] + hydrogenphosphate [extracellular space] → ADP [cytosol] + proton [cytosol] + 2 hydrogenphosphate [cytosol]. phosphate transport via ABC system (EC 3.6.3.27), encoded by ARMA_RS13975 and ARMA_RS13985 and (ARMA_RS07190 or ARMA_RS13970) and ARMA_RS13980.
- ATP [cytosol] + Water [cytosol] + Raffinose [extracellular space] → ADP [cytosol] + proton [cytosol] + hydrogenphosphate [cytosol] + Raffinose [cytosol]. raffinose transport via ABC system (import), no gene assigned.
- Phosphoenolpyruvate [cytosol] + Salicin [extracellular space] → Pyruvate [cytosol] + Salicin 6-phosphate [cytosol]. salicin transport via PEP:Pyr PTS, encoded by unknown gene and ARMA_RS15925 and unknown genes.
- Phosphoenolpyruvate [cytosol] + D-glucitol [extracellular space] → Pyruvate [cytosol] + D-Sorbitol 6-phosphate [cytosol]. D sorbitol transport via PEPPyr PTS, encoded by ARMA_RS15925 and unknown genes.
- proton [extracellular space] + L-serine [extracellular space] ⇌ proton [cytosol] + L-serine [cytosol]. L-serine reversible transport via proton symport, no gene assigned.
- proton [extracellular space] + sulfate [extracellular space] ⇌ proton [cytosol] + sulfate [cytosol]. sulfate transport in via proton symport, encoded by ARMA_RS01895 or ARMA_RS11845.
- ATP [cytosol] + Water [cytosol] + Spermidine [extracellular space] → ADP [cytosol] + proton [cytosol] + hydrogenphosphate [cytosol] + Spermidine [cytosol]. spermidine transport via ABC system (EC 3.6.3.31), no gene assigned.
- proton [extracellular space] + Succinate [extracellular space] ⇌ proton [cytosol] + Succinate [cytosol]. succinate transport via proton symport, no gene assigned.
- Phosphoenolpyruvate [cytosol] + Sucrose [extracellular space] → Pyruvate [cytosol] + Sucrose 6-phosphate [cytosol]. sucrose transport via PEP:Pyr PTS (EC 2.7.1.69), encoded by unknown gene and ARMA_RS15925 and unknown genes.
- proton [extracellular space] + Thymidine [extracellular space] ⇌ proton [cytosol] + Thymidine [cytosol]. Thymidine Transport in via Proton Symport Reversible, no gene assigned.
- ATP [cytosol] + Water [cytosol] + Thiamin [extracellular space] → ADP [cytosol] + proton [cytosol] + hydrogenphosphate [cytosol] + Thiamin [cytosol]. thiamine transport via ABC system, encoded by ARMA_RS02470 and ARMA_RS07655 and unknown gene.
- Phosphoenolpyruvate [cytosol] + Trehalose [extracellular space] → Pyruvate [cytosol] + alpha,alpha-Trehalose 6-phosphate [cytosol]. trehalose transport via PEP:Pyr PTS (EC 2.7.1.69), encoded by unknown genes and ARMA_RS15925.
- proton [extracellular space] + L-tyrosine [extracellular space] ⇌ proton [cytosol] + L-tyrosine [cytosol]. L-tyrosine reversible transport via proton symport, no gene assigned.
- ATP [cytosol] + Water [cytosol] + L-valine [extracellular space] → ADP [cytosol] + proton [cytosol] + hydrogenphosphate [cytosol] + L-valine [cytosol]. L-valine transport via ABC system, encoded by (ARMA_RS11775 or ARMA_RS02445 or ARMA_RS10275 or ARMA_RS10735 or ARMA_RS11540) or (ARMA_RS11765 or ARMA_RS10250 or ARMA_RS10355) or (ARMA_RS11550 or ARMA_RS10260 or ARMA_RS02455 or ARMA_RS10745) or (ARMA_RS10740 or ARMA_RS02450 or ARMA_RS11770 or ARMA_RS11565 or ARMA_RS10270) or (ARMA_RS11555 or ARMA_RS10750 or ARMA_RS15365 or ARMA_RS10255 or ARMA_RS02460).
- ATP [cytosol] + Water [cytosol] + aldehydo-D-xylose [extracellular space] → ADP [cytosol] + proton [cytosol] + hydrogenphosphate [cytosol] + aldehydo-D-xylose [cytosol]. D-xylose transport via ABC system, encoded by ARMA_RS05685 and ARMA_RS05675 and ARMA_RS05680.
- ATP [cytosol] + Water [cytosol] + Zinc [extracellular space] → ADP [cytosol] + proton [cytosol] + hydrogenphosphate [cytosol] + Zinc [cytosol]. zinc transport via ABC system (EC 3.6.3.5), encoded by unknown gene and ARMA_RS12970 and unknown gene.
- Chloride [extracellular space] ⇌ Chloride [cytosol]. Major Facilitator(MFS) TCDB:2.A.1.14.6, encoded by ARMA_RS16255.
- ATP [cytosol] + Cu2+ [extracellular space] + Water [cytosol] → ADP [cytosol] + Cu2+ [cytosol] + proton [cytosol] + hydrogenphosphate [cytosol]. Copper transport via ABC system (EC 3.6.3.4), encoded by ARMA_RS14150 or ARMA_RS02935 or ARMA_RS01955 or ARMA_RS12735 or ARMA_RS02500.
- ATP [cytosol] + Cu2+ [cytosol] + Water [cytosol] → ADP [cytosol] + Cu2+ [extracellular space] + proton [cytosol] + hydrogenphosphate [cytosol]. Copper export via ATPase (EC 3.6.3, 3.6.3.4), encoded by ARMA_RS12735 or ARMA_RS02500 or ARMA_RS14150 or ARMA_RS01955 or ARMA_RS02935.
- potassium [extracellular space] ⇌ potassium [cytosol]. potassium transport via uniport reversible (facilitated diffusion), no gene assigned.
- proton [extracellular space] + potassium [cytosol] → proton [cytosol] + potassium [extracellular space]. potassium proton antiporter irreversible, encoded by ARMA_RS08885 or ARMA_RS08880.
- ATP [cytosol] + Water [cytosol] + D-ribose [cytosol] → ADP [cytosol] + proton [cytosol] + hydrogenphosphate [cytosol] + D-ribose [extracellular space]. D-ribose transport out via ABC system, encoded by unknown genes and ARMA_RS05690.
- ATP [cytosol] + Water [cytosol] + D-ribose [extracellular space] → ADP [cytosol] + proton [cytosol] + hydrogenphosphate [cytosol] + D-ribose [cytosol]. D-ribose transport via ABC system (EC 3.6.3.17), encoded by unknown genes and ARMA_RS05690.

Subsystem: Transport, extracellular